Isopentenyl diphosphate biosynthesis via DXP pathway in Thermocrinis albus DSM 14484

Class: Isoprenoid biosynthesis. Proteins placed by automatic annotation (unreviewed entries).

Sub-pathway: isopentenyl diphosphate from 1-deoxy-D-xylulose 5-phosphate
Step 1 of 6: 1-deoxy-D-xylulose-5-phosphate reductoisomerase (EC 1.1.1.267). Genes: dxr (Thal_0362, D3SPB0)
  2-C-methyl-D-erythritol 4-phosphate + NADP(+) = 1-deoxy-D-xylulose 5-phosphate + NADPH + H(+) [RHEA:13717]
Step 2 of 6: 2-C-methyl-D-erythritol 4-phosphate cytidylyltransferase (EC 2.7.7.60). Genes: ispD (Thal_0908, D3SLB0)
  2-C-methyl-D-erythritol 4-phosphate + CTP + H(+) = 4-CDP-2-C-methyl-D-erythritol + diphosphate [RHEA:13429]
Step 4 of 6: 2-C-methyl-D-erythritol 2,4-cyclodiphosphate synthase (EC 4.6.1.12). Genes: ispF (Thal_1013, D3SLL5)
  4-CDP-2-C-methyl-D-erythritol 2-phosphate = 2-C-methyl-D-erythritol 2,4-cyclic diphosphate + CMP [RHEA:23864]
Step 5 of 6: (E)-4-hydroxy-3-methylbut-2-enyl-diphosphate synthase (flavodoxin) (EC 1.17.7.3). Genes: ispG (Thal_0323, D3SP71)
  (2E)-4-hydroxy-3-methylbut-2-enyl diphosphate + oxidized [flavodoxin] + H2O + 2 H(+) = 2-C-methyl-D-erythritol 2,4-cyclic diphosphate + reduced [flavodoxin] [RHEA:43604]
Step 6 of 6: 4-hydroxy-3-methylbut-2-enyl diphosphate reductase (EC 1.17.7.4). Genes: ispH (Thal_0312, D3SP60)
  isopentenyl diphosphate + 2 oxidized [2Fe-2S]-[ferredoxin] + H2O = (2E)-4-hydroxy-3-methylbut-2-enyl diphosphate + 2 reduced [2Fe-2S]-[ferredoxin] + 2 H(+) [RHEA:24488]
  dimethylallyl diphosphate + 2 oxidized [2Fe-2S]-[ferredoxin] + H2O = (2E)-4-hydroxy-3-methylbut-2-enyl diphosphate + 2 reduced [2Fe-2S]-[ferredoxin] + 2 H(+) [RHEA:24825]
